MapMan bin: DNA damage response > DNA damage sensing and signalling > DNA damage checkpoint activation > 9-1-1 DNA damage sensor complex > component RAD1-LIKE
Species: Vaccinium macrocarpon
Database: MapMan bin assignment (PLAZA 5.0)
Identifier: 14.1.3.2.2
Parent bin: DNA damage response > DNA damage sensing and signalling > DNA damage checkpoint activation > 9-1-1 DNA damage sensor complex

Genes assigned to this bin (1):
- vmacro00308
